5-phospho-alpha-D-ribose 1-diphosphate biosynthesis in Sphingobium algorifonticola

Class: Metabolic intermediate biosynthesis. Proteins placed by automatic annotation (unreviewed entries).

Sub-pathway: 5-phospho-alpha-D-ribose 1-diphosphate from D-ribose 5-phosphate (route I)
Step 1 of 1: ribose-phosphate diphosphokinase (EC 2.7.6.1). Genes: prs (ENE74_03990, A0A437JCW3)
  D-ribose 5-phosphate + ATP = 5-phospho-alpha-D-ribose 1-diphosphate + AMP + H(+) [RHEA:15609]
